Organism: Homo sapiens
Evidence: text mining, prediction, high-throughput screens or automatic expansion of pathway diagrams; not curated as such by hand

Text-mined or predicted regulation:
SP1 (Transcription factor Sp1) induces transcription of [this gene product] [GEREDB; PMID 16081678]
Transcription factors without a cited paper, each regulates transcription of [this gene product]: EGR1 [HOCOMOCO, PAZAR, DoRothEA confidence C]; TFAP2C [ARACNe-GTEx, PAZAR, DoRothEA confidence D]

Target: NTF4
Identifier: P34130
Protein name: Neurotrophin-4